A KEGG organism pathway
Organism: Phodopus roborovskii (desert hamster) (Eukaryotes > Animals > Mammals > Rodents)
Projected from a reference pathway through KEGG orthologs, so not all of it need apply to this organism.

[Interactions and regulation (reference wiring, genes placed by orthology)]
- Lamc3 group (Lamc3, Lama2, Lama1, Lama5, Lama3, Lama4, Lamb1, Lamb2, Lamb3, Lamc1, Lamc2) activates the complex of Itgb1 + Itga3.
- Vcam1 activates the complex of Itga9 + Itgb1.
- Fn1 activates the complex of Itgb1 + Itga5.
- Fn1 activates the complex of Itgav + Itgb1.
- Col1a2 group (Col1a2, Col1a1, Col2a1, Col4a5, Col4a6, Col4a2, Col4a1, Col4a3, Col4a4, Col6a2, Col6a1, Col6a3, Col6a5, Col6a6, Col9a3, Col9a2, Col9a1, 127213200 [COL6A]) activates the complex of Itgb1 + Itga1.
- Lamc3 group activates the complex of Itgb1 + Itga1.
- Col1a2 group activates the complex of Itga2 + Itgb1.
- Lamc3 group activates the complex of Itga2 + Itgb1.
- Chad activates the complex of Itga2 + Itgb1.
- Reln activates the complex of Itgb1 + Itga3.
- Comp group (Comp, Thbs4, Thbs3, Thbs2, Thbs1) activates the complex of Itgb1 + Itga3.
- Lamc3 group activates the complex of Itgb1 + Itga6.
- Spp1 activates the complex of Itga9 + Itgb1.
- Tnr group (Tnr, Tnn, Tnxb, Tnc) activates the complex of Itga9 + Itgb1.
- Vcam1 activates the complex of Itgb1 + Itga4.
- Madcam1 activates the complex of Itgb1 + Itga4.
- Cdh1 activates the complex of Itgae + Itgb7.
- Icam1/Icam2 activates the complex of Itgal + Itgb2.
- C3 activates the complex of Itgam + Itgb2.
- Icam1 activates the complex of Itgam + Itgb2.
- Fga/Fgb/Fgg activates the complex of Itgam + Itgb2.
- Fn1 activates the complex of Itga8/127215285 [ITGA8] + Itgb1.
- Vtn activates the complex of Itga8/127215285 [ITGA8] + Itgb1.
- Tnr group activates the complex of Itga8/127215285 [ITGA8] + Itgb1.
- Fbn1 activates the complex of Itgb1 + Itga5.
- Dspp activates the complex of Itgb1 + Itga5.
- Spp1 activates the complex of Itgb1 + Itga5.
- Comp group activates the complex of Itgb1 + Itga5.
- Spp1 activates the complex of Itgav + Itgb1.
- Vtn activates the complex of Itgav + Itgb1.
- Vtn activates the complex of Itgav + Itgb3.
- Fn1 activates the complex of Itgav + Itgb3.
- Vwf activates the complex of Itgav + Itgb3.
- Spp1 activates the complex of Itgav + Itgb3.
- Col1a2 group activates the complex of Itga10 + Itgb1.
- Col1a2 group activates the complex of Itga11 + Itgb1.
- Lamc3 group activates the complex of Itgb1 + Itga7.
- Lamc3 group activates the complex of Itga6 + Itgb4.
- Fn1 activates the complex of Itga4 + Itgb7.
- Fn1 activates the complex of Itgb1 + Itga4.
- Spp1 activates the complex of Itgb1 + Itga4.
- Comp group activates the complex of Itgb1 + Itga4.
- Madcam1 activates the complex of Itga4 + Itgb7.
- Vcam1 activates the complex of Itga4 + Itgb7.
- C3 activates the complex of Itgax + Itgb2.
- Icam1 activates the complex of Itgax + Itgb2.
- Fga/Fgb/Fgg activates the complex of Itgax + Itgb2.
- Vcam1 activates the complex of Itgad + Itgb2.
- Fga/Fgb/Fgg activates the complex of Itgad + Itgb2.
- The complex of Npnt/127216786 [NPNT] + Frem2/Frem1/127216320 [FREM1_2] + Fras1 activates the complex of Itga8/127215285 [ITGA8] + Itgb1.
- Fn1 activates the complex of Itga2b + Itgb3.
- Vwf activates the complex of Itga2b + Itgb3.
- Comp group activates the complex of Itga2b + Itgb3.
- Fga/Fgb/Fgg activates the complex of Itga2b + Itgb3.
- Comp group activates the complex of Itgav + Itgb3.
- Vtn activates the complex of Itgav + Itgb5.
- Ibsp activates the complex of Itgav + Itgb5.
- Spp1 activates the complex of Itgav + Itgb5.
- Dmp1 activates the complex of Itgav + Itgb3.
- Fga/Fgb/Fgg activates the complex of Itgav + Itgb3.
- Tgfb1 activates the complex of Itgav + Itgb5.
- Spp1 activates the complex of Itga4 + Itgb7.
- Fn1 activates the complex of Itgad + Itgb2.
- Vtn activates the complex of Itga2b + Itgb3.
- Fn1 activates the complex of Itgb6 + Itgav.
- Tnr group activates the complex of Itgb6 + Itgav.
- Fn1 activates the complex of Itgb8 + Itgav.
- Dspp activates the complex of Itgb6 + Itgav.
- Tgfb1 activates the complex of Itgb6 + Itgav.
- Tgfb1 activates the complex of Itgb8 + Itgav.
- Chad group (Lamc3, Chad, Col1a2, Col1a1, Col2a1, Col4a5, Col4a6, Col4a2, Col4a1, Col4a3, Col4a4, Col6a2, Col6a1, Col6a3, Col6a5, Col6a6, Col9a3, Col9a2, Col9a1, Comp, Thbs4, Thbs3, Thbs2, Frem2, Frem1, Dmp1, Dspp, Fbn1, Fga, Fgb, Fgg, Fn1, Npnt, Lama2, Lama1, Tnr, Tnn, Tnxb, Tnc, Ibsp, Icam1, Icam2, Lama5, Lama3, Lama4, Lamb1, Lamb2, Lamb3, Lamc1, Lamc2, Reln, Spp1, Tgfb1, Thbs1, C3, Vcam1, Vtn, Vwf, Fras1, Madcam1, Cdh1, 127213200 [COL6A], 127216320 [FREM1_2], 127216786 [NPNT]) activates the complex of Itgb1 group (Itgb1, Itgb2, Itgb3, Itgb4, Itgb5, Itgb6, Itgb7, Itgb8) + Itga11 group (Itga11, Itga6, Itga1, Itga2, Itga2b, Itga3, Itga4, Itga5, Itga7, Itga9, Itgad, Itgae, Itgal, Itgam, Itgav, Itgax, Itga10, Itga8, 127215285 [ITGA8]).
- The complex of Itgb1 group + Itga11 group activates Flna/Flnb, Tln1/Tln2, Vcl, Pxn, Actn1/Actn4, Fermt2/Fermt1/Fermt3, the complex of Parvb/Parvg/Parva + Lims1/Lims2 + Ilk, Ptk2 and Src.
- Pxn activates Actg1 group (Actg1, Actb, 127214100 [ACTB_G1], 127214101 [ACTB_G1], 127217780 [ACTB_G1], 127234394 [ACTB_G1], 127234395 [ACTB_G1], 127234396 [ACTB_G1], 127237366 [ACTB_G1]).
- Vcl activates Actg1 group.
- Tln1/Tln2 activates Actg1 group.
- Flna/Flnb activates Actg1 group.
- The complex of Parvb/Parvg/Parva + Lims1/Lims2 + Ilk activates Actg1 group and Arhgef6.
- Arhgef6 activates Rac1/Rac2/Rac3 and Cdc42.
- Cdc42 indirectly activates Actg1 group.
- Rac1/Rac2/Rac3 indirectly activates Actg1 group.
- Actn1/Actn4 activates Actg1 group.
- Src activates Pik3r2 group (Pik3r2, Pik3r1, Pik3r3, Pik3cd, Pik3ca, Pik3cb).
- Pik3r2 group indirectly activates Akt3/Akt1/Akt2.
- Akt3/Akt1/Akt2 activates Mtor by phosphorylation.
- Ptk2 activates Pik3r2 group.
- Ilk inhibits Gsk3b by phosphorylation.
- Ilk activates Akt3/Akt1/Akt2 by phosphorylation.
- Gsk3b inhibits Ctnnb1 by phosphorylation.
- Ctnnb1 indirectly activates Ccnd1 group (Ccnd1, Ccnd2, Ccnd3, 127214752 [CCND3]).
- Egf group (Egf, Vegfd, Vegfc, Hgf, Igf1, Pdgfa, Pdgfb, Pgf, Pdgfd, Pdgfc, Vegfa, Vegfb) activates Egfr group (Egfr, Erbb2, Flt1, Flt4, Igf1r, Kdr, Met, Pdgfra, Pdgfrb).

[Genes]
- Pik3cd (127213428): phosphatidylinositol 4,5-bisphosphate 3-kinase catalytic subunit delta isoform [K00922; EC 2.7.1.153]
- Pik3ca (127223328): phosphatidylinositol 4,5-bisphosphate 3-kinase catalytic subunit alpha isoform isoform X1 [K00922; EC 2.7.1.153]
- Pik3cb (127238024): phosphatidylinositol 4,5-bisphosphate 3-kinase catalytic subunit beta isoform [K00922; EC 2.7.1.153]
- Ctnnb1 (127235353): catenin beta-1 [K02105]
- Pik3r2 (127217216): phosphatidylinositol 3-kinase regulatory subunit beta [K02649]
- Pik3r1 (127220972): phosphatidylinositol 3-kinase regulatory subunit alpha [K02649]
- Pik3r3 (127225197): phosphatidylinositol 3-kinase regulatory subunit gamma isoform X1 [K02649]
- Gsk3b (127227159): glycogen synthase kinase-3 beta isoform X1 [K03083; EC 2.7.11.26]
- Vwf (127213034): von Willebrand factor [K03900]
- Fga (127232773): fibrinogen alpha chain [K03903]
- Fgb (127232782): fibrinogen beta chain [K03904]
- Fgg (127232780): fibrinogen gamma chain [K03905]
- C3 (127216803): complement C3 [K03990]
- Egf (127223042): pro-epidermal growth factor [K04357]
- Pdgfa (127237325): platelet-derived growth factor subunit A isoform X1 [K04359]
- Egfr (127233970): epidermal growth factor receptor isoform X1 [K04361; EC 2.7.10.1]
- Pdgfra (127232306): platelet-derived growth factor receptor alpha isoform X1 [K04363; EC 2.7.10.1]
- Rac1 (127237270): ras-related C3 botulinum toxin substrate 1 isoform X1 [K04392]
- Cdc42 (127213370): cell division control protein 42 homolog isoform X1 [K04393]
- Flna (127217356): filamin-A [K04437]
- Akt3 (127223664): RAC-gamma serine/threonine-protein kinase isoform X1 [K04456; EC 2.7.11.1]
- Akt1 (127231187): RAC-alpha serine/threonine-protein kinase [K04456; EC 2.7.11.1]
- Akt2 (127239025): RAC-beta serine/threonine-protein kinase [K04456; EC 2.7.11.1]
- Ccnd1 (127228599): G1/S-specific cyclin-D1 [K04503]
- Comp (127217192): thrombospondin 2/3/4/5 [K04659]
- Thbs4 (127221068): thrombospondin 2/3/4/5 [K04659]
- Thbs3 (127232611): thrombospondin 2/3/4/5 [K04659]
- Thbs2 (127237624): thrombospondin 2/3/4/5 [K04659]
- Erbb2 (127215359): receptor tyrosine-protein kinase erbB-2 [K05083; EC 2.7.10.1]
- Igf1r (127238044): insulin-like growth factor 1 receptor [K05087; EC 2.7.10.1]
- Pdgfrb (127234263): platelet-derived growth factor receptor beta isoform X1 [K05089; EC 2.7.10.1]
- Flt1 (127237100): vascular endothelial growth factor receptor 1 [K05096; EC 2.7.10.1]
- Flt4 (127219362): vascular endothelial growth factor receptor 3 [K05097; EC 2.7.10.1]
- Kdr (127232486): vascular endothelial growth factor receptor 2 [K05098; EC 2.7.10.1]
- Met (127215335): hepatocyte growth factor receptor [K05099; EC 2.7.10.1]
- Vegfa (127236801): vascular endothelial growth factor A [K05448]
- Vegfd (127218188): vascular endothelial growth factor D isoform X1 [K05449]
- Vegfc (127220558): vascular endothelial growth factor C [K05449]
- Pdgfd (127216911): platelet-derived growth factor D isoform X1 [K05450]
- Pdgfc (127232870): platelet-derived growth factor C [K05450]
- Igf1 (127237898): insulin-like growth factor 1 [K05459]
- Hgf (127214533): hepatocyte growth factor isoform X1 [K05460]
- Lamc1 (127223408): laminin, gamma 1 [K05635]
- Lamb1 (127214856): laminin, beta 1 [K05636]
- Lama2 (127215088): laminin, alpha 1/2 [K05637]
- Lama1 (127226776): laminin, alpha 1/2 [K05637]
- Cdh1 (127234412): cadherin 1, type 1, E-cadherin [K05689]
- 127214100: actin beta/gamma 1 [K05692]
- 127214101: actin beta/gamma 1 [K05692]
- 127217780: actin beta/gamma 1 [K05692]
- Actg1 (127220241): actin, cytoplasmic 2 [K05692]
- 127234394: actin beta/gamma 1 [K05692]
- 127234395: actin beta/gamma 1 [K05692]
- 127234396: actin beta/gamma 1 [K05692]
- Actb (127237213): actin, cytoplasmic 1 isoform X1 [K05692]
- 127237366: actin beta/gamma 1 [K05692]
- Actn1 (127230913): alpha-actinin-1 isoform X1 [K05699]
- Actn4 (127238821): alpha-actinin-4 isoform X1 [K05699]
- Vcl (127214118): vinculin [K05700]
- Src (127224653): proto-oncogene tyrosine-protein kinase Src isoform X1 [K05704; EC 2.7.10.2]
- Fn1 (127226413): fibronectin 1 [K05717]
- Itgal (127228383): LOW QUALITY PROTEIN: integrin alpha-L [K05718]
- Itgb1 (127234596): integrin beta-1 [K05719]
- Ptk2 (127235404): LOW QUALITY PROTEIN: focal adhesion kinase 1 [K05725; EC 2.7.10.2]
- Arhgef6 (127217833): Rho guanine nucleotide exchange factor 6 [K05729]
- Pxn (127215974): paxillin [K05760]
- Col1a2 (127216472): collagen alpha-2(I) chain [K06236]
- Col1a1 (127236235): collagen alpha-1(I) chain isoform X1 [K06236]
- Col4a5 (127217140): collagen alpha-5(IV) chain [K06237]
- Col4a6 (127217145): collagen alpha-6(IV) chain [K06237]
- Col4a2 (127220246): collagen alpha-2(IV) chain [K06237]
- Col4a1 (127220247): collagen alpha-1(IV) chain [K06237]
- Col4a3 (127226502): collagen alpha-3(IV) chain [K06237]
- Col4a4 (127226503): collagen alpha-4(IV) chain [K06237]
- 127213200: collagen type VI alpha [K06238]
- Col6a2 (127224130): collagen alpha-2(VI) chain isoform X1 [K06238]
- Col6a1 (127224131): collagen alpha-1(VI) chain [K06238]
- Col6a3 (127226683): collagen alpha-3(VI) chain [K06238]
- Col6a5 (127237417): collagen alpha-5(VI) chain [K06238]
- Col6a6 (127237428): LOW QUALITY PROTEIN: collagen alpha-6(VI) chain [K06238]
- Lama5 (127222711): laminin, alpha 3/5 [K06240]
- Lama3 (127234962): laminin, alpha 3/5 [K06240]
- Lama4 (127215147): laminin, alpha 4 [K06241]
- Lamb2 (127236464): laminin, beta 2 [K06243]
- Lamb3 (127223967): laminin, beta 3 [K06244]
- Lamc2 (127223412): laminin, gamma 2 [K06246]
- Lamc3 (127222751): laminin, gamma 3 [K06247]
- Chad (127235788): chondroadherin [K06248]
- Reln (127214373): reelin [K06249; EC 3.4.21.-]
- Spp1 (127232182): secreted phosphoprotein 1 [K06250]
- Vtn (127218837): vitronectin [K06251]
- Tnr (127223461): tenascin [K06252]
- Tnn (127223463): tenascin [K06252]
- Tnxb (127224308): tenascin [K06252]
- Tnc (127224876): tenascin [K06252]
- Ibsp (127232181): integrin binding sialoprotein [K06253]
- Tln1 (127224587): talin [K06271]
- Tln2 (127231932): talin [K06271]
- Ilk (127228103): integrin-linked protein kinase [K06272; EC 2.7.11.1]
- Parvb (127225892): parvin [K06275]
- Parvg (127225893): parvin [K06275]
- Parva (127228207): parvin [K06275]
- Itgam (127228416): integrin alpha-M isoform X1 [K06461]
- Itgax (127228417): integrin alpha X [K06462]
- Itgb2 (127224137): integrin beta-2 [K06464]
- Itga2b (127217149): integrin alpha-IIb [K06476]
- Itga1 (127221141): integrin alpha-1 [K06480]
- Itga2 (127221163): integrin alpha-2 [K06481]
- Itga3 (127236765): integrin alpha-3 isoform X1 [K06482]
- Itga4 (127222361): integrin alpha-4 [K06483]
- Itga5 (127226174): integrin alpha-5 [K06484]
- Itga6 (127222422): integrin alpha-6 isoform X1 [K06485]
- Itgav (127222344): integrin alpha V [K06487]
- Icam1 (127231412): intercellular adhesion molecule 1 [K06490]
- Itgb3 (127217777): integrin beta-3 [K06493]
- Icam2 (127218315): intercellular adhesion molecule 2 [K06523]
- Itgae (127218949): integrin alpha E [K06524]
- Itgb4 (127219285): integrin beta 4 [K06525]
- Vcam1 (127223109): vascular cell adhesion molecule 1 [K06527]
- Itga7 (127215602): integrin alpha 7 [K06583]
- 127215285: integrin alpha 8 [K06584]
- Itga8 (127237501): integrin alpha 8 [K06584]
- Itga9 (127235045): integrin alpha 9 [K06585]
- Itga10 (127232685): integrin alpha 10 [K06586]
- Itga11 (127231858): integrin alpha 11 [K06587]
- Itgb5 (127227102): integrin beta 5 [K06588]
- Itgb6 (127222487): integrin beta 6 [K06589]
- Itgb7 (127226129): integrin beta 7 [K06590]
- Itgb8 (127216933): integrin beta 8 [K06591]
- Itgad (127227786): integrin alpha D [K06594]
- Madcam1 (127216669): mucosal vascular addressin cell adhesion molecule 1 [K06779]
- 127216786: nephronectin [K06824]
- Npnt (127222991): nephronectin [K06824]
- Fbn1 (127221522): fibrillin 1 [K06825]
- Mtor (127213510): serine/threonine-protein kinase mTOR [K07203; EC 2.7.11.1]
- Rac2 (127225755): ras-related C3 botulinum toxin substrate 2 [K07860]
- Rac3 (127220446): ras-related C3 botulinum toxin substrate 3 [K07861]
- Col9a3 (127222609): LOW QUALITY PROTEIN: collagen alpha-3(IX) chain [K08131]
- Col9a2 (127225301): collagen alpha-2(IX) chain [K08131]
- Col9a1 (127236721): collagen alpha-1(IX) chain [K08131]
- Ccnd2 (127213021): G1/S-specific cyclin-D2 [K10151]
- 127214752: G1/S-specific cyclin-D3 [K10152]
- Ccnd3 (127236785): G1/S-specific cyclin-D3 [K10152]
- Tgfb1 (127238425): transforming growth factor beta-1 proprotein [K13375]
- Thbs1 (127221659): thrombospondin 1 [K16857]
- Vegfb (127228778): vascular endothelial growth factor B isoform X1 [K16858]
- Pgf (127230983): placenta growth factor [K16859]
- Fermt1 (127221399): kindlin 1 [K17082]
- Fermt2 (127216404): kindlin 2 [K17083]
- Fermt3 (127228780): kindlin 3 [K17084]
- Pdgfb (127225799): platelet-derived growth factor subunit B isoform X1 [K17386]
- Col2a1 (127226016): collagen alpha-1(II) chain [K19719]
- Dmp1 (127232407): dentin matrix acidic phosphoprotein 1 [K23328]
- Lims1 (127223978): LIM and senescent cell antigen-like-containing domain protein 1/2 [K23354]
- Lims2 (127235131): LIM and senescent cell antigen-like-containing domain protein 1/2 [K23354]
- Fras1 (127232428): extracelluar matrix protein FRAS1 [K23379]
- Frem2 (127216303): FRAS1-related extracelluar matrix protein 1/2 [K23380]
- 127216320: FRAS1-related extracelluar matrix protein 1/2 [K23380]
- Frem1 (127224904): FRAS1-related extracelluar matrix protein 1/2 [K23380]
- Dspp (127232164): dentin sialophosphoprotein [K23573]
- Flnb (127238199): filamin-B [K27392]

Name of this pathway: Integrin signaling - Phodopus roborovskii (desert hamster)
KEGG pathway prob04518
